Spermidine biosynthesis in Acidihalobacter aeolianus

Class: Amine and polyamine biosynthesis. Proteins placed by automatic annotation (unreviewed entries).

Sub-pathway: spermidine from putrescine
Step 1 of 1: spermidine synthase (EC 2.5.1.16). Genes: speE (BJI67_01600, A0A1D8K4Q8)
  S-adenosyl 3-(methylsulfanyl)propylamine + putrescine = S-methyl-5'-thioadenosine + spermidine + H(+) [RHEA:12721]
